Urea cycle in Geobacillus subterraneus

Class: Nitrogen metabolism. Proteins placed by automatic annotation (unreviewed entries).

Sub-pathway: L-ornithine and urea from L-arginine
Step 1 of 1: arginase (EC 3.5.3.1). Genes: GsuE55_30350 (A0A679FNL3)
  L-arginine + H2O = urea + L-ornithine [RHEA:20569]
